Regulon: Thecc1EG000526 targets (part 1 of 4)
Species: Theobroma cacao
Database: PlantRegMap
Method: promoter scan with the factor's binding motif, no further support

Genes with the motif in their promoter (6258):
Thecc1EG000009 Thecc1EG000022 Thecc1EG000032 Thecc1EG000034 Thecc1EG000035 Thecc1EG000055 Thecc1EG000057 Thecc1EG000061 Thecc1EG000066 Thecc1EG000069 Thecc1EG000075 Thecc1EG000080 Thecc1EG000086 Thecc1EG000103 Thecc1EG000106 Thecc1EG000112 Thecc1EG000115 Thecc1EG000116 Thecc1EG000120 Thecc1EG000125 Thecc1EG000127 Thecc1EG000134 Thecc1EG000138 Thecc1EG000140 Thecc1EG000141
Thecc1EG000145 Thecc1EG000146 Thecc1EG000149 Thecc1EG000157 Thecc1EG000166 Thecc1EG000173 Thecc1EG000177 Thecc1EG000180 Thecc1EG000185 Thecc1EG000194 Thecc1EG000206 Thecc1EG000211 Thecc1EG000212 Thecc1EG000215 Thecc1EG000219 Thecc1EG000220 Thecc1EG000233 Thecc1EG000243 Thecc1EG000246 Thecc1EG000247 Thecc1EG000252 Thecc1EG000258 Thecc1EG000262 Thecc1EG000265 Thecc1EG000274
Thecc1EG000280 Thecc1EG000287 Thecc1EG000289 Thecc1EG000290 Thecc1EG000296 Thecc1EG000297 Thecc1EG000299 Thecc1EG000307 Thecc1EG000311 Thecc1EG000322 Thecc1EG000323 Thecc1EG000337 Thecc1EG000340 Thecc1EG000348 Thecc1EG000354 Thecc1EG000356 Thecc1EG000363 Thecc1EG000364 Thecc1EG000370 Thecc1EG000375 Thecc1EG000385 Thecc1EG000390 Thecc1EG000403 Thecc1EG000407 Thecc1EG000409
Thecc1EG000415 Thecc1EG000426 Thecc1EG000429 Thecc1EG000436 Thecc1EG000438 Thecc1EG000439 Thecc1EG000440 Thecc1EG000453 Thecc1EG000454 Thecc1EG000456 Thecc1EG000458 Thecc1EG000463 Thecc1EG000466 Thecc1EG000468 Thecc1EG000474 Thecc1EG000478 Thecc1EG000481 Thecc1EG000486 Thecc1EG000493 Thecc1EG000497 Thecc1EG000507 Thecc1EG000516 Thecc1EG000523 Thecc1EG000526 Thecc1EG000528
Thecc1EG000535 Thecc1EG000546 Thecc1EG000551 Thecc1EG000552 Thecc1EG000556 Thecc1EG000558 Thecc1EG000560 Thecc1EG000562 Thecc1EG000565 Thecc1EG000567 Thecc1EG000571 Thecc1EG000576 Thecc1EG000577 Thecc1EG000578 Thecc1EG000590 Thecc1EG000598 Thecc1EG000602 Thecc1EG000611 Thecc1EG000631 Thecc1EG000641 Thecc1EG000642 Thecc1EG000649 Thecc1EG000650 Thecc1EG000655 Thecc1EG000662
Thecc1EG000665 Thecc1EG000670 Thecc1EG000672 Thecc1EG000678 Thecc1EG000683 Thecc1EG000690 Thecc1EG000693 Thecc1EG000703 Thecc1EG000706 Thecc1EG000714 Thecc1EG000724 Thecc1EG000732 Thecc1EG000735 Thecc1EG000737 Thecc1EG000742 Thecc1EG000746 Thecc1EG000747 Thecc1EG000749 Thecc1EG000758 Thecc1EG000762 Thecc1EG000763 Thecc1EG000764 Thecc1EG000765 Thecc1EG000766 Thecc1EG000771
Thecc1EG000772 Thecc1EG000774 Thecc1EG000776 Thecc1EG000780 Thecc1EG000782 Thecc1EG000783 Thecc1EG000790 Thecc1EG000794 Thecc1EG000796 Thecc1EG000801 Thecc1EG000802 Thecc1EG000809 Thecc1EG000812 Thecc1EG000813 Thecc1EG000814 Thecc1EG000818 Thecc1EG000823 Thecc1EG000826 Thecc1EG000827 Thecc1EG000831 Thecc1EG000837 Thecc1EG000840 Thecc1EG000844 Thecc1EG000846 Thecc1EG000847
Thecc1EG000849 Thecc1EG000853 Thecc1EG000860 Thecc1EG000869 Thecc1EG000873 Thecc1EG000877 Thecc1EG000896 Thecc1EG000897 Thecc1EG000898 Thecc1EG000909 Thecc1EG000910 Thecc1EG000913 Thecc1EG000914 Thecc1EG000918 Thecc1EG000926 Thecc1EG000942 Thecc1EG000947 Thecc1EG000956 Thecc1EG000972 Thecc1EG000977 Thecc1EG000990 Thecc1EG000992 Thecc1EG000994 Thecc1EG000996 Thecc1EG000997
Thecc1EG001000 Thecc1EG001016 Thecc1EG001018 Thecc1EG001019 Thecc1EG001021 Thecc1EG001022 Thecc1EG001023 Thecc1EG001025 Thecc1EG001029 Thecc1EG001032 Thecc1EG001034 Thecc1EG001039 Thecc1EG001041 Thecc1EG001042 Thecc1EG001044 Thecc1EG001046 Thecc1EG001056 Thecc1EG001071 Thecc1EG001074 Thecc1EG001084 Thecc1EG001103 Thecc1EG001105 Thecc1EG001108 Thecc1EG001111 Thecc1EG001118
Thecc1EG001123 Thecc1EG001125 Thecc1EG001129 Thecc1EG001135 Thecc1EG001139 Thecc1EG001140 Thecc1EG001141 Thecc1EG001144 Thecc1EG001160 Thecc1EG001164 Thecc1EG001168 Thecc1EG001174 Thecc1EG001179 Thecc1EG001180 Thecc1EG001189 Thecc1EG001200 Thecc1EG001205 Thecc1EG001207 Thecc1EG001209 Thecc1EG001215 Thecc1EG001226 Thecc1EG001238 Thecc1EG001249 Thecc1EG001251 Thecc1EG001252
Thecc1EG001255 Thecc1EG001256 Thecc1EG001259 Thecc1EG001261 Thecc1EG001266 Thecc1EG001271 Thecc1EG001272 Thecc1EG001275 Thecc1EG001282 Thecc1EG001287 Thecc1EG001291 Thecc1EG001299 Thecc1EG001308 Thecc1EG001343 Thecc1EG001345 Thecc1EG001346 Thecc1EG001348 Thecc1EG001352 Thecc1EG001361 Thecc1EG001366 Thecc1EG001372 Thecc1EG001375 Thecc1EG001385 Thecc1EG001389 Thecc1EG001393
Thecc1EG001395 Thecc1EG001396 Thecc1EG001398 Thecc1EG001400 Thecc1EG001409 Thecc1EG001411 Thecc1EG001412 Thecc1EG001418 Thecc1EG001424 Thecc1EG001433 Thecc1EG001448 Thecc1EG001450 Thecc1EG001459 Thecc1EG001460 Thecc1EG001463 Thecc1EG001474 Thecc1EG001475 Thecc1EG001476 Thecc1EG001480 Thecc1EG001485 Thecc1EG001487 Thecc1EG001490 Thecc1EG001497 Thecc1EG001518 Thecc1EG001527
Thecc1EG001533 Thecc1EG001554 Thecc1EG001558 Thecc1EG001560 Thecc1EG001561 Thecc1EG001580 Thecc1EG001581 Thecc1EG001586 Thecc1EG001594 Thecc1EG001595 Thecc1EG001600 Thecc1EG001602 Thecc1EG001608 Thecc1EG001609 Thecc1EG001610 Thecc1EG001613 Thecc1EG001620 Thecc1EG001632 Thecc1EG001641 Thecc1EG001646 Thecc1EG001647 Thecc1EG001649 Thecc1EG001665 Thecc1EG001666 Thecc1EG001671
Thecc1EG001680 Thecc1EG001683 Thecc1EG001694 Thecc1EG001710 Thecc1EG001714 Thecc1EG001715 Thecc1EG001728 Thecc1EG001733 Thecc1EG001782 Thecc1EG001794 Thecc1EG001796 Thecc1EG001804 Thecc1EG001810 Thecc1EG001811 Thecc1EG001815 Thecc1EG001821 Thecc1EG001826 Thecc1EG001841 Thecc1EG001843 Thecc1EG001850 Thecc1EG001874 Thecc1EG001875 Thecc1EG001877 Thecc1EG001878 Thecc1EG001885
Thecc1EG001888 Thecc1EG001894 Thecc1EG001895 Thecc1EG001900 Thecc1EG001906 Thecc1EG001910 Thecc1EG001934 Thecc1EG001936 Thecc1EG001939 Thecc1EG001941 Thecc1EG001970 Thecc1EG001988 Thecc1EG001991 Thecc1EG001994 Thecc1EG001995 Thecc1EG002005 Thecc1EG002009 Thecc1EG002029 Thecc1EG002034 Thecc1EG002035 Thecc1EG002049 Thecc1EG002067 Thecc1EG002069 Thecc1EG002071 Thecc1EG002074
Thecc1EG002076 Thecc1EG002087 Thecc1EG002089 Thecc1EG002122 Thecc1EG002125 Thecc1EG002131 Thecc1EG002134 Thecc1EG002140 Thecc1EG002144 Thecc1EG002145 Thecc1EG002146 Thecc1EG002153 Thecc1EG002157 Thecc1EG002159 Thecc1EG002167 Thecc1EG002172 Thecc1EG002179 Thecc1EG002182 Thecc1EG002183 Thecc1EG002197 Thecc1EG002199 Thecc1EG002200 Thecc1EG002206 Thecc1EG002216 Thecc1EG002232
Thecc1EG002240 Thecc1EG002243 Thecc1EG002258 Thecc1EG002260 Thecc1EG002263 Thecc1EG002264 Thecc1EG002274 Thecc1EG002300 Thecc1EG002303 Thecc1EG002307 Thecc1EG002312 Thecc1EG002335 Thecc1EG002338 Thecc1EG002343 Thecc1EG002349 Thecc1EG002350 Thecc1EG002351 Thecc1EG002360 Thecc1EG002388 Thecc1EG002409 Thecc1EG002416 Thecc1EG002422 Thecc1EG002426 Thecc1EG002430 Thecc1EG002432
Thecc1EG002449 Thecc1EG002456 Thecc1EG002458 Thecc1EG002459 Thecc1EG002468 Thecc1EG002491 Thecc1EG002492 Thecc1EG002511 Thecc1EG002512 Thecc1EG002521 Thecc1EG002545 Thecc1EG002549 Thecc1EG002550 Thecc1EG002573 Thecc1EG002578 Thecc1EG002589 Thecc1EG002597 Thecc1EG002601 Thecc1EG002627 Thecc1EG002630 Thecc1EG002641 Thecc1EG002645 Thecc1EG002653 Thecc1EG002655 Thecc1EG002661
Thecc1EG002668 Thecc1EG002679 Thecc1EG002682 Thecc1EG002711 Thecc1EG002724 Thecc1EG002737 Thecc1EG002746 Thecc1EG002747 Thecc1EG002748 Thecc1EG002768 Thecc1EG002775 Thecc1EG002788 Thecc1EG002789 Thecc1EG002815 Thecc1EG002821 Thecc1EG002848 Thecc1EG002852 Thecc1EG002854 Thecc1EG002857 Thecc1EG002872 Thecc1EG002874 Thecc1EG002875 Thecc1EG002877 Thecc1EG002879 Thecc1EG002897
Thecc1EG002900 Thecc1EG002905 Thecc1EG002916 Thecc1EG002920 Thecc1EG002928 Thecc1EG002944 Thecc1EG002945 Thecc1EG002969 Thecc1EG003008 Thecc1EG003024 Thecc1EG003025 Thecc1EG003056 Thecc1EG003070 Thecc1EG003072 Thecc1EG003073 Thecc1EG003121 Thecc1EG003123 Thecc1EG003125 Thecc1EG003131 Thecc1EG003145 Thecc1EG003146 Thecc1EG003148 Thecc1EG003151 Thecc1EG003153 Thecc1EG003164
Thecc1EG003165 Thecc1EG003171 Thecc1EG003188 Thecc1EG003198 Thecc1EG003230 Thecc1EG003253 Thecc1EG003326 Thecc1EG003342 Thecc1EG003380 Thecc1EG003416 Thecc1EG003511 Thecc1EG003516 Thecc1EG003517 Thecc1EG003532 Thecc1EG003536 Thecc1EG003573 Thecc1EG003646 Thecc1EG003673 Thecc1EG003675 Thecc1EG003677 Thecc1EG003762 Thecc1EG003771 Thecc1EG003811 Thecc1EG003852 Thecc1EG003863
Thecc1EG003889 Thecc1EG003890 Thecc1EG003897 Thecc1EG003898 Thecc1EG003899 Thecc1EG003920 Thecc1EG003925 Thecc1EG003928 Thecc1EG003932 Thecc1EG003939 Thecc1EG003956 Thecc1EG003960 Thecc1EG003962 Thecc1EG003963 Thecc1EG003969 Thecc1EG003981 Thecc1EG003986 Thecc1EG003994 Thecc1EG003995 Thecc1EG003999 Thecc1EG004020 Thecc1EG004022 Thecc1EG004023 Thecc1EG004024 Thecc1EG004025
Thecc1EG004038 Thecc1EG004075 Thecc1EG004095 Thecc1EG004097 Thecc1EG004126 Thecc1EG004130 Thecc1EG004138 Thecc1EG004155 Thecc1EG004165 Thecc1EG004166 Thecc1EG004169 Thecc1EG004171 Thecc1EG004179 Thecc1EG004180 Thecc1EG004187 Thecc1EG004212 Thecc1EG004218 Thecc1EG004227 Thecc1EG004228 Thecc1EG004231 Thecc1EG004242 Thecc1EG004244 Thecc1EG004255 Thecc1EG004282 Thecc1EG004283
Thecc1EG004292 Thecc1EG004294 Thecc1EG004299 Thecc1EG004308 Thecc1EG004314 Thecc1EG004316 Thecc1EG004322 Thecc1EG004323 Thecc1EG004326 Thecc1EG004333 Thecc1EG004343 Thecc1EG004345 Thecc1EG004347 Thecc1EG004348 Thecc1EG004362 Thecc1EG004363 Thecc1EG004371 Thecc1EG004388 Thecc1EG004418 Thecc1EG004428 Thecc1EG004430 Thecc1EG004431 Thecc1EG004436 Thecc1EG004442 Thecc1EG004447
Thecc1EG004454 Thecc1EG004455 Thecc1EG004456 Thecc1EG004457 Thecc1EG004463 Thecc1EG004470 Thecc1EG004471 Thecc1EG004475 Thecc1EG004482 Thecc1EG004486 Thecc1EG004487 Thecc1EG004495 Thecc1EG004496 Thecc1EG004497 Thecc1EG004500 Thecc1EG004516 Thecc1EG004526 Thecc1EG004532 Thecc1EG004534 Thecc1EG004538 Thecc1EG004545 Thecc1EG004550 Thecc1EG004552 Thecc1EG004553 Thecc1EG004558
Thecc1EG004564 Thecc1EG004568 Thecc1EG004577 Thecc1EG004583 Thecc1EG004584 Thecc1EG004591 Thecc1EG004602 Thecc1EG004625 Thecc1EG004626 Thecc1EG004627 Thecc1EG004629 Thecc1EG004644 Thecc1EG004650 Thecc1EG004651 Thecc1EG004655 Thecc1EG004657 Thecc1EG004658 Thecc1EG004666 Thecc1EG004671 Thecc1EG004672 Thecc1EG004675 Thecc1EG004683 Thecc1EG004697 Thecc1EG004704 Thecc1EG004705
Thecc1EG004708 Thecc1EG004713 Thecc1EG004732 Thecc1EG004738 Thecc1EG004739 Thecc1EG004744 Thecc1EG004746 Thecc1EG004752 Thecc1EG004754 Thecc1EG004757 Thecc1EG004763 Thecc1EG004767 Thecc1EG004788 Thecc1EG004793 Thecc1EG004794 Thecc1EG004802 Thecc1EG004805 Thecc1EG004807 Thecc1EG004812 Thecc1EG004815 Thecc1EG004816 Thecc1EG004817 Thecc1EG004820 Thecc1EG004826 Thecc1EG004829
Thecc1EG004830 Thecc1EG004831 Thecc1EG004842 Thecc1EG004846 Thecc1EG004860 Thecc1EG004869 Thecc1EG004880 Thecc1EG004883 Thecc1EG004884 Thecc1EG004890 Thecc1EG004891 Thecc1EG004896 Thecc1EG004899 Thecc1EG004901 Thecc1EG004908 Thecc1EG004910 Thecc1EG004917 Thecc1EG004921 Thecc1EG004922 Thecc1EG004923 Thecc1EG004925 Thecc1EG004939 Thecc1EG004942 Thecc1EG004947 Thecc1EG004948
Thecc1EG004959 Thecc1EG004965 Thecc1EG004966 Thecc1EG004971 Thecc1EG004976 Thecc1EG004979 Thecc1EG004981 Thecc1EG004996 Thecc1EG004997 Thecc1EG004999 Thecc1EG005002 Thecc1EG005009 Thecc1EG005010 Thecc1EG005013 Thecc1EG005014 Thecc1EG005021 Thecc1EG005025 Thecc1EG005032 Thecc1EG005034 Thecc1EG005040 Thecc1EG005041 Thecc1EG005042 Thecc1EG005044 Thecc1EG005045 Thecc1EG005047
Thecc1EG005048 Thecc1EG005053 Thecc1EG005058 Thecc1EG005065 Thecc1EG005067 Thecc1EG005068 Thecc1EG005072 Thecc1EG005082 Thecc1EG005096 Thecc1EG005097 Thecc1EG005099 Thecc1EG005102 Thecc1EG005103 Thecc1EG005106 Thecc1EG005108 Thecc1EG005110 Thecc1EG005112 Thecc1EG005116 Thecc1EG005124 Thecc1EG005125 Thecc1EG005152 Thecc1EG005155 Thecc1EG005156 Thecc1EG005162 Thecc1EG005163
Thecc1EG005170 Thecc1EG005175 Thecc1EG005176 Thecc1EG005181 Thecc1EG005182 Thecc1EG005190 Thecc1EG005200 Thecc1EG005204 Thecc1EG005205 Thecc1EG005206 Thecc1EG005214 Thecc1EG005215 Thecc1EG005222 Thecc1EG005225 Thecc1EG005227 Thecc1EG005229 Thecc1EG005231 Thecc1EG005240 Thecc1EG005252 Thecc1EG005262 Thecc1EG005263 Thecc1EG005266 Thecc1EG005275 Thecc1EG005277 Thecc1EG005281
Thecc1EG005286 Thecc1EG005293 Thecc1EG005298 Thecc1EG005299 Thecc1EG005300 Thecc1EG005306 Thecc1EG005308 Thecc1EG005310 Thecc1EG005314 Thecc1EG005318 Thecc1EG005321 Thecc1EG005339 Thecc1EG005342 Thecc1EG005349 Thecc1EG005351 Thecc1EG005355 Thecc1EG005360 Thecc1EG005368 Thecc1EG005369 Thecc1EG005370 Thecc1EG005383 Thecc1EG005393 Thecc1EG005395 Thecc1EG005398 Thecc1EG005401
Thecc1EG005405 Thecc1EG005412 Thecc1EG005416 Thecc1EG005420 Thecc1EG005422 Thecc1EG005426 Thecc1EG005427 Thecc1EG005428 Thecc1EG005430 Thecc1EG005436 Thecc1EG005440 Thecc1EG005441 Thecc1EG005450 Thecc1EG005456 Thecc1EG005466 Thecc1EG005469 Thecc1EG005473 Thecc1EG005476 Thecc1EG005483 Thecc1EG005489 Thecc1EG005490 Thecc1EG005491 Thecc1EG005500 Thecc1EG005501 Thecc1EG005519
Thecc1EG005520 Thecc1EG005524 Thecc1EG005535 Thecc1EG005536 Thecc1EG005549 Thecc1EG005550 Thecc1EG005551 Thecc1EG005555 Thecc1EG005556 Thecc1EG005562 Thecc1EG005577 Thecc1EG005589 Thecc1EG005607 Thecc1EG005613 Thecc1EG005614 Thecc1EG005628 Thecc1EG005629 Thecc1EG005630 Thecc1EG005639 Thecc1EG005645 Thecc1EG005650 Thecc1EG005657 Thecc1EG005661 Thecc1EG005673 Thecc1EG005676
Thecc1EG005678 Thecc1EG005679 Thecc1EG005680 Thecc1EG005681 Thecc1EG005689 Thecc1EG005690 Thecc1EG005691 Thecc1EG005692 Thecc1EG005695 Thecc1EG005704 Thecc1EG005715 Thecc1EG005727 Thecc1EG005729 Thecc1EG005733 Thecc1EG005736 Thecc1EG005738 Thecc1EG005743 Thecc1EG005772 Thecc1EG005773 Thecc1EG005779 Thecc1EG005780 Thecc1EG005782 Thecc1EG005784 Thecc1EG005785 Thecc1EG005787
Thecc1EG005789 Thecc1EG005790 Thecc1EG005796 Thecc1EG005800 Thecc1EG005806 Thecc1EG005810 Thecc1EG005812 Thecc1EG005813 Thecc1EG005815 Thecc1EG005818 Thecc1EG005824 Thecc1EG005832 Thecc1EG005838 Thecc1EG005839 Thecc1EG005841 Thecc1EG005842 Thecc1EG005843 Thecc1EG005845 Thecc1EG005846 Thecc1EG005849 Thecc1EG005854 Thecc1EG005856 Thecc1EG005861 Thecc1EG005862 Thecc1EG005863
Thecc1EG005866 Thecc1EG005883 Thecc1EG005889 Thecc1EG005892 Thecc1EG005907 Thecc1EG005909 Thecc1EG005913 Thecc1EG005914 Thecc1EG005924 Thecc1EG005929 Thecc1EG005940 Thecc1EG005949 Thecc1EG005950 Thecc1EG005960 Thecc1EG005971 Thecc1EG005973 Thecc1EG005979 Thecc1EG005981 Thecc1EG005989 Thecc1EG005993 Thecc1EG005999 Thecc1EG006006 Thecc1EG006009 Thecc1EG006013 Thecc1EG006019
Thecc1EG006020 Thecc1EG006030 Thecc1EG006044 Thecc1EG006045 Thecc1EG006048 Thecc1EG006049 Thecc1EG006050 Thecc1EG006057 Thecc1EG006059 Thecc1EG006070 Thecc1EG006071 Thecc1EG006072 Thecc1EG006073 Thecc1EG006080 Thecc1EG006083 Thecc1EG006085 Thecc1EG006087 Thecc1EG006097 Thecc1EG006100 Thecc1EG006113 Thecc1EG006123 Thecc1EG006126 Thecc1EG006128 Thecc1EG006135 Thecc1EG006137
Thecc1EG006142 Thecc1EG006143 Thecc1EG006147 Thecc1EG006149 Thecc1EG006153 Thecc1EG006157 Thecc1EG006161 Thecc1EG006165 Thecc1EG006166 Thecc1EG006169 Thecc1EG006181 Thecc1EG006182 Thecc1EG006190 Thecc1EG006195 Thecc1EG006202 Thecc1EG006227 Thecc1EG006229 Thecc1EG006238 Thecc1EG006244 Thecc1EG006248 Thecc1EG006251 Thecc1EG006252 Thecc1EG006253 Thecc1EG006292 Thecc1EG006295
Thecc1EG006306 Thecc1EG006313 Thecc1EG006316 Thecc1EG006317 Thecc1EG006325 Thecc1EG006329 Thecc1EG006335 Thecc1EG006340 Thecc1EG006343 Thecc1EG006358 Thecc1EG006366 Thecc1EG006370 Thecc1EG006380 Thecc1EG006382 Thecc1EG006385 Thecc1EG006390 Thecc1EG006393 Thecc1EG006397 Thecc1EG006414 Thecc1EG006422 Thecc1EG006424 Thecc1EG006428 Thecc1EG006433 Thecc1EG006436 Thecc1EG006442
Thecc1EG006461 Thecc1EG006467 Thecc1EG006480 Thecc1EG006481 Thecc1EG006483 Thecc1EG006491 Thecc1EG006493 Thecc1EG006500 Thecc1EG006506 Thecc1EG006508 Thecc1EG006511 Thecc1EG006512 Thecc1EG006534 Thecc1EG006536 Thecc1EG006537 Thecc1EG006550 Thecc1EG006569 Thecc1EG006571 Thecc1EG006574 Thecc1EG006575 Thecc1EG006581 Thecc1EG006585 Thecc1EG006586 Thecc1EG006587 Thecc1EG006589
Thecc1EG006596 Thecc1EG006605 Thecc1EG006613 Thecc1EG006615 Thecc1EG006616 Thecc1EG006617 Thecc1EG006622 Thecc1EG006623 Thecc1EG006626 Thecc1EG006630 Thecc1EG006631 Thecc1EG006633 Thecc1EG006650 Thecc1EG006655 Thecc1EG006661 Thecc1EG006698 Thecc1EG006700 Thecc1EG006702 Thecc1EG006713 Thecc1EG006716 Thecc1EG006733 Thecc1EG006734 Thecc1EG006744 Thecc1EG006752 Thecc1EG006753
Thecc1EG006757 Thecc1EG006770 Thecc1EG006781 Thecc1EG006783 Thecc1EG006792 Thecc1EG006814 Thecc1EG006816 Thecc1EG006817 Thecc1EG006818 Thecc1EG006820 Thecc1EG006823 Thecc1EG006827 Thecc1EG006831 Thecc1EG006833 Thecc1EG006835 Thecc1EG006837 Thecc1EG006841 Thecc1EG006842 Thecc1EG006848 Thecc1EG006851 Thecc1EG006854 Thecc1EG006855 Thecc1EG006871 Thecc1EG006875 Thecc1EG006876
Thecc1EG006882 Thecc1EG006887 Thecc1EG006892 Thecc1EG006896 Thecc1EG006901 Thecc1EG006906 Thecc1EG006921 Thecc1EG006929 Thecc1EG006936 Thecc1EG006946 Thecc1EG006955 Thecc1EG006968 Thecc1EG006969 Thecc1EG006971 Thecc1EG006972 Thecc1EG006973 Thecc1EG006975 Thecc1EG006987 Thecc1EG006989 Thecc1EG006990 Thecc1EG006991 Thecc1EG006996 Thecc1EG007003 Thecc1EG007004 Thecc1EG007010
Thecc1EG007016 Thecc1EG007024 Thecc1EG007025 Thecc1EG007027 Thecc1EG007031 Thecc1EG007033 Thecc1EG007038 Thecc1EG007040 Thecc1EG007044 Thecc1EG007050 Thecc1EG007062 Thecc1EG007074 Thecc1EG007075 Thecc1EG007084 Thecc1EG007094 Thecc1EG007103 Thecc1EG007104 Thecc1EG007118 Thecc1EG007120 Thecc1EG007122 Thecc1EG007137 Thecc1EG007153 Thecc1EG007156 Thecc1EG007157 Thecc1EG007159
Thecc1EG007172 Thecc1EG007173 Thecc1EG007180 Thecc1EG007181 Thecc1EG007185 Thecc1EG007186 Thecc1EG007197 Thecc1EG007200 Thecc1EG007201 Thecc1EG007208 Thecc1EG007216 Thecc1EG007219 Thecc1EG007221 Thecc1EG007222 Thecc1EG007226 Thecc1EG007229 Thecc1EG007230 Thecc1EG007245 Thecc1EG007273 Thecc1EG007275 Thecc1EG007276 Thecc1EG007278 Thecc1EG007281 Thecc1EG007299 Thecc1EG007308
Thecc1EG007311 Thecc1EG007331 Thecc1EG007357 Thecc1EG007364 Thecc1EG007365 Thecc1EG007374 Thecc1EG007375 Thecc1EG007377 Thecc1EG007378 Thecc1EG007384 Thecc1EG007385 Thecc1EG007389 Thecc1EG007390 Thecc1EG007396 Thecc1EG007409 Thecc1EG007411 Thecc1EG007413 Thecc1EG007418 Thecc1EG007420 Thecc1EG007421 Thecc1EG007424 Thecc1EG007428 Thecc1EG007431 Thecc1EG007432 Thecc1EG007447
Thecc1EG007448 Thecc1EG007459 Thecc1EG007465 Thecc1EG007468 Thecc1EG007477 Thecc1EG007481 Thecc1EG007489 Thecc1EG007492 Thecc1EG007517 Thecc1EG007519 Thecc1EG007522 Thecc1EG007530 Thecc1EG007536 Thecc1EG007537 Thecc1EG007538 Thecc1EG007543 Thecc1EG007544 Thecc1EG007545 Thecc1EG007548 Thecc1EG007561 Thecc1EG007562 Thecc1EG007573 Thecc1EG007576 Thecc1EG007579 Thecc1EG007590
Thecc1EG007593 Thecc1EG007601 Thecc1EG007603 Thecc1EG007610 Thecc1EG007624 Thecc1EG007630 Thecc1EG007632 Thecc1EG007635 Thecc1EG007643 Thecc1EG007650 Thecc1EG007651 Thecc1EG007660 Thecc1EG007665 Thecc1EG007666 Thecc1EG007667 Thecc1EG007672 Thecc1EG007674 Thecc1EG007682 Thecc1EG007686 Thecc1EG007692 Thecc1EG007698 Thecc1EG007704 Thecc1EG007705 Thecc1EG007706 Thecc1EG007721
Thecc1EG007722 Thecc1EG007723 Thecc1EG007724 Thecc1EG007726 Thecc1EG007733 Thecc1EG007736 Thecc1EG007746 Thecc1EG007749 Thecc1EG007754 Thecc1EG007755 Thecc1EG007760 Thecc1EG007763 Thecc1EG007765 Thecc1EG007770 Thecc1EG007777 Thecc1EG007780 Thecc1EG007791 Thecc1EG007801 Thecc1EG007826 Thecc1EG007832 Thecc1EG007836 Thecc1EG007837 Thecc1EG007840 Thecc1EG007861 Thecc1EG007908
Thecc1EG007917 Thecc1EG007918 Thecc1EG007919 Thecc1EG007921 Thecc1EG007937 Thecc1EG007941 Thecc1EG007945 Thecc1EG007949 Thecc1EG007971 Thecc1EG007981 Thecc1EG007989 Thecc1EG008018 Thecc1EG008025 Thecc1EG008030 Thecc1EG008059 Thecc1EG008062 Thecc1EG008076 Thecc1EG008095 Thecc1EG008101 Thecc1EG008102 Thecc1EG008109 Thecc1EG008116 Thecc1EG008139 Thecc1EG008143 Thecc1EG008150
Thecc1EG008152 Thecc1EG008161 Thecc1EG008169 Thecc1EG008186 Thecc1EG008224 Thecc1EG008233 Thecc1EG008240 Thecc1EG008250 Thecc1EG008254 Thecc1EG008258 Thecc1EG008270 Thecc1EG008277 Thecc1EG008278 Thecc1EG008287 Thecc1EG008297 Thecc1EG008310 Thecc1EG008311 Thecc1EG008319 Thecc1EG008340 Thecc1EG008350 Thecc1EG008375 Thecc1EG008385 Thecc1EG008386 Thecc1EG008388 Thecc1EG008421
Thecc1EG008431 Thecc1EG008432 Thecc1EG008454 Thecc1EG008463 Thecc1EG008477 Thecc1EG008491 Thecc1EG008492 Thecc1EG008493 Thecc1EG008494 Thecc1EG008508 Thecc1EG008542 Thecc1EG008582 Thecc1EG008593 Thecc1EG008599 Thecc1EG008600 Thecc1EG008601 Thecc1EG008611 Thecc1EG008614 Thecc1EG008615 Thecc1EG008635 Thecc1EG008666 Thecc1EG008686 Thecc1EG008691 Thecc1EG008702 Thecc1EG008706
Thecc1EG008716 Thecc1EG008736 Thecc1EG008761 Thecc1EG008767 Thecc1EG008772 Thecc1EG008773 Thecc1EG008797 Thecc1EG008810 Thecc1EG008816 Thecc1EG008817 Thecc1EG008819 Thecc1EG008820 Thecc1EG008825 Thecc1EG008835 Thecc1EG008843 Thecc1EG008848 Thecc1EG008854 Thecc1EG008861 Thecc1EG008866 Thecc1EG008895 Thecc1EG008900 Thecc1EG008922 Thecc1EG008923 Thecc1EG008925 Thecc1EG008928
Thecc1EG008929 Thecc1EG008931 Thecc1EG008933 Thecc1EG008936 Thecc1EG008956 Thecc1EG008997 Thecc1EG009018 Thecc1EG009019 Thecc1EG009035 Thecc1EG009061 Thecc1EG009082 Thecc1EG009119 Thecc1EG009198 Thecc1EG009199 Thecc1EG009211 Thecc1EG009244 Thecc1EG009449 Thecc1EG009482 Thecc1EG009531 Thecc1EG009571 Thecc1EG009626 Thecc1EG009632 Thecc1EG009695 Thecc1EG009759 Thecc1EG009774
Thecc1EG009866 Thecc1EG009867 Thecc1EG009879 Thecc1EG009888 Thecc1EG009959 Thecc1EG009960 Thecc1EG009970 Thecc1EG010069 Thecc1EG010071 Thecc1EG010072 Thecc1EG010073 Thecc1EG010080 Thecc1EG010082 Thecc1EG010103 Thecc1EG010105 Thecc1EG010106 Thecc1EG010109 Thecc1EG010123 Thecc1EG010126 Thecc1EG010127 Thecc1EG010134 Thecc1EG010139 Thecc1EG010153 Thecc1EG010176 Thecc1EG010177
Thecc1EG010178 Thecc1EG010179 Thecc1EG010187 Thecc1EG010198 Thecc1EG010223 Thecc1EG010224 Thecc1EG010235 Thecc1EG010274 Thecc1EG010281 Thecc1EG010294 Thecc1EG010298 Thecc1EG010304 Thecc1EG010313 Thecc1EG010316 Thecc1EG010342 Thecc1EG010343 Thecc1EG010361 Thecc1EG010374 Thecc1EG010382 Thecc1EG010401 Thecc1EG010408 Thecc1EG010409 Thecc1EG010411 Thecc1EG010416 Thecc1EG010430
Thecc1EG010431 Thecc1EG010439 Thecc1EG010472 Thecc1EG010484 Thecc1EG010485 Thecc1EG010522 Thecc1EG010540 Thecc1EG010547 Thecc1EG010559 Thecc1EG010561 Thecc1EG010582 Thecc1EG010585 Thecc1EG010596 Thecc1EG010610 Thecc1EG010612 Thecc1EG010637 Thecc1EG010651 Thecc1EG010656 Thecc1EG010660 Thecc1EG010669 Thecc1EG010670 Thecc1EG010671 Thecc1EG010688 Thecc1EG010689 Thecc1EG010694
Thecc1EG010695 Thecc1EG010696 Thecc1EG010702 Thecc1EG010740 Thecc1EG010742 Thecc1EG010749 Thecc1EG010752 Thecc1EG010757 Thecc1EG010765 Thecc1EG010769 Thecc1EG010770 Thecc1EG010779 Thecc1EG010780 Thecc1EG010794 Thecc1EG010814 Thecc1EG010816 Thecc1EG010824 Thecc1EG010831 Thecc1EG010843 Thecc1EG010844 Thecc1EG010860 Thecc1EG010862 Thecc1EG010876 Thecc1EG010885 Thecc1EG010888
Thecc1EG010911 Thecc1EG010918 Thecc1EG010937 Thecc1EG010950 Thecc1EG010971 Thecc1EG010980 Thecc1EG010981 Thecc1EG010986 Thecc1EG010995 Thecc1EG010997 Thecc1EG011009 Thecc1EG011012 Thecc1EG011034 Thecc1EG011045 Thecc1EG011052 Thecc1EG011056 Thecc1EG011057 Thecc1EG011060 Thecc1EG011065 Thecc1EG011067 Thecc1EG011070 Thecc1EG011076 Thecc1EG011079 Thecc1EG011083 Thecc1EG011107
Thecc1EG011110 Thecc1EG011113 Thecc1EG011122 Thecc1EG011133 Thecc1EG011138 Thecc1EG011139 Thecc1EG011163 Thecc1EG011166 Thecc1EG011167 Thecc1EG011168 Thecc1EG011176 Thecc1EG011184 Thecc1EG011187 Thecc1EG011193 Thecc1EG011205 Thecc1EG011210 Thecc1EG011211 Thecc1EG011212 Thecc1EG011222 Thecc1EG011223 Thecc1EG011233 Thecc1EG011235 Thecc1EG011244 Thecc1EG011246 Thecc1EG011266
Thecc1EG011268 Thecc1EG011269 Thecc1EG011273 Thecc1EG011281 Thecc1EG011296 Thecc1EG011299 Thecc1EG011302 Thecc1EG011303 Thecc1EG011306 Thecc1EG011307 Thecc1EG011322 Thecc1EG011326 Thecc1EG011331 Thecc1EG011335 Thecc1EG011336 Thecc1EG011354 Thecc1EG011356 Thecc1EG011369 Thecc1EG011375 Thecc1EG011376 Thecc1EG011379 Thecc1EG011380 Thecc1EG011381 Thecc1EG011385 Thecc1EG011386
Thecc1EG011393 Thecc1EG011398 Thecc1EG011399 Thecc1EG011431 Thecc1EG011443 Thecc1EG011445 Thecc1EG011455 Thecc1EG011456 Thecc1EG011457 Thecc1EG011464 Thecc1EG011465 Thecc1EG011475 Thecc1EG011483 Thecc1EG011487 Thecc1EG011498 Thecc1EG011500 Thecc1EG011503 Thecc1EG011505 Thecc1EG011509 Thecc1EG011510 Thecc1EG011518 Thecc1EG011524 Thecc1EG011525 Thecc1EG011528 Thecc1EG011537
